Organism: Populus trichocarpa
Source: MapMan bin assignment (PLAZA 5.0)

Genes assigned to this bin (1):
- LOC7469068 (protein COFACTOR ASSEMBLY OF COMPLEX C SUBUNIT B CCB4, chloroplastic)

MapMan bin: Photosynthesis > photophosphorylation > cytochrome b6/f complex > assembly > CCB cytochrome b6 maturation system (system IV) > assembly factor (CCB4)
Identifier: 1.1.2.9.1.4
Parent bin: Photosynthesis > photophosphorylation > cytochrome b6/f complex > assembly > CCB cytochrome b6 maturation system (system IV)
